Pantothenate and CoA biosynthesis in Bacillus massiliglaciei
Subsystem of 1816693.3 (emmamglass/ProbioticsAndWomensHealth), a genome-scale metabolic model of Bacillus massiliglaciei. It holds 14 reactions and 19 genes.
The model file names no subsystems; reactions are grouped by the subsystem or pathway that their identifiers have in BiGG, VMH, KEGG or MetaCyc, so a group may be only a fragment of its pathway.
The model names genes by KEGG entries, such as bmur:ABE28_001185. These are probably homologs, not this organism's own genes.

1. CoA:apo-[acyl-carrier-protein] pantetheinephosphotransferase (rxn06023_c), EC 2.7.8.-, 2.7.8.7
   apo-ACP + CoA <=> ACP + Adenosine 3-5-bisphosphate  (cytosol)
   Genes: bmur:ABE28_001185 or bmur:ABE28_001375

2. ATP:pantothenate 4'-phosphotransferase (rxn02128_c), EC 2.7.1.33, 2.7.1.34
   Pantetheine + ATP <=> Phosphopantetheine + ADP + H+  (cytosol)
   Genes: pasa:BAOM_0076 or prd:F7984_07870

3. Dephospho-CoA nucleotidohydrolase (rxn02176_c), EC 3.6.1.9
   Dephospho-CoA + H2O <=> AMP + 2 H+ + Phosphopantetheine  (cytosol)
   Genes: tli:Tlie_0772

4. Pantetheine-Phosphate Adenylyltransferase (rxn32643_c), EC 2.7.7.3
   ATP + Phosphopantetheine => PPi + Dephospho-CoA  (cytosol)
   Genes: pasa:BAOM_1543

5. Dephospho-Coa Kinase (rxn33067_c), EC 2.7.1.24
   ATP + Dephospho-CoA => ADP + CoA + H+  (cytosol)
   Genes: pei:H9L10_05460 or bmur:ABE28_016910 or amyc:CU254_22845

6. ATP:pantothenate 4'-phosphotransferase (rxn12510_c), EC 2.7.1.33
   PAN + ATP <=> 4-phosphopantothenate + ADP + H+  (cytosol)
   Genes: pasa:BAOM_0076 or prd:F7984_07870

7. (R)-4'-Phosphopantothenate:L-Cysteine Ligase (rxn09177_c), EC 6.3.2.5
   4-phosphopantothenate + CTP + L-Cysteine => PPi + CMP + 2 H+ + (R)-4'-Phosphopantothenoyl-L-cysteine  (cytosol)
   Genes: tar:TALC_00144 or pasa:BAOM_1601

8. ATP:pantothenate 4'-phosphotransferase (rxn03047_c), EC 2.7.1.33
   N-Pantothenoylcysteine + ATP <=> (R)-4'-Phosphopantothenoyl-L-cysteine + ADP + H+  (cytosol)
   Genes: pasa:BAOM_0076 or prd:F7984_07870

9. N-[(R)-4'-Phosphopantothenoyl]-L-cysteine carboxy-lyase (rxn02341_c), EC 4.1.1.36
   (R)-4'-Phosphopantothenoyl-L-cysteine + H+ => CO2 + Phosphopantetheine  (cytosol)
   Genes: tar:TALC_00144 or pasa:BAOM_1601

10. Acetolactate Synthase (rxn33164_c), EC 2.2.1.6
   2 Pyruvate + H+ => ALCTT + CO2  (cytosol)
   Genes: pasa:BAOM_4013 or pbut:DTO10_04585

11. 2,3-Dihydroxy-3-Methylbutanoate:Nadp+ Oxidoreductase (Isomerizing) (rxn33637_c), EC 1.1.1.86
   NADPH + H+ + ALCTT <=> NADP + 2,3-Dihydroxy-isovalerate  (cytosol)
   Genes: pbut:DTO10_04575

12. 2,3-Dihydroxy-3-methylbutanoate hydro-lyase (rxn32553_c), EC 4.2.1.9
   2,3-Dihydroxy-isovalerate => H2O + 3-Methyl-2-oxobutanoate  (cytosol)
   Genes: pbut:DTO10_00820 or bmq:BMQ_2510

13. 3-CH3-2-OXOBUTANOATE-OH-CH3-XFER-RXN (rxn30578_c), EC 2.1.2.11
   H2O + 3-Methyl-2-oxobutanoate + 5-10-Methylenetetrahydrofolate <=> Tetrahydrofolate + 2-Dehydropantoate  (cytosol)
   Genes: pbut:DTO10_02175

14. (R)-Pantoate:NADP+ 2-oxidoreductase (rxn37906_c), EC 1.1.1.169
   NADP + Pantoate <=> 2-Dehydropantoate + NADPH + H+  (cytosol)
   Genes: pasa:BAOM_0628 or pasa:BAOM_1553

Genes: bmur:ABE28_001185, bmur:ABE28_001375, pasa:BAOM_0076, prd:F7984_07870, tar:TALC_00144, pasa:BAOM_1601, tli:Tlie_0772, pbut:DTO10_00820, bmq:BMQ_2510, pei:H9L10_05460, bmur:ABE28_016910, amyc:CU254_22845, pasa:BAOM_4013, pbut:DTO10_04585, pbut:DTO10_04575, pasa:BAOM_1543, pasa:BAOM_0628, pasa:BAOM_1553, pbut:DTO10_02175